Glycerophospholipid metabolism in Kluyveromyces lactis (part 1 of 8)
Subsystem of ecModel_batch_improved (Yeast-Species-GEMs, ec_Kluyveromyces_lactis_GEM), a genome-scale metabolic model of Kluyveromyces lactis. It holds 907 reactions and 36 genes.

1. ethanolamine kinase, EC 2.7.1.32, 2.7.1.82
   ATP + ethanolamine -> ADP + H+ + O-phosphoethanolamine  (cytoplasm)
   Genes: KLLA0_D16500g

2. phosphoethanolamine cytidyltransferase, EC 2.7.7.14
   CTP + H+ + O-phosphoethanolamine -> CDP-ethanolamine + diphosphate  (cytoplasm)
   Genes: Q6CST2_KLULA

3. glycerophosphodiester phosphodiesterase (glycerophosphocholine), EC 3.1.4.46
   H2O + sn-glycero-3-phosphocholine -> choline + glycerol 3-phosphate + H+  (cytoplasm)
   Genes: KLLA0_E24795g or Q6CLT0_KLULA

4. choline kinase, EC 2.7.1.32
   ATP + choline -> ADP + choline phosphate + H+  (cytoplasm)
   Genes: KLLA0_D16500g

5. choline phosphate cytididyltransferase, EC 2.7.7.15
   choline phosphate + CTP + H+ -> CDP-choline + diphosphate  (cytoplasm)
   Genes: Q6CMZ1_KLULA

6. glycerol-3-phosphate acyltransferase (16:0), ER membrane, EC 2.3.1.15, 2.3.1.42
   palmitoyl-CoA + glycerol 3-phosphate -> CoA + 1-acyl-sn-glycerol 3-phosphate (16:0)  (endoplasmic reticulum membrane)
   Genes: Q6CJT4_KLULA or Q6CVP1_KLULA

7. 1-acyl-sn-glycerol-3-phosphate acyltransferase (1-16:0, 2-16:1), ER membrane, EC 2.3.1.23, 2.3.1.51
   palmitoleoyl-CoA(4-) + 1-acyl-sn-glycerol 3-phosphate (16:0) -> CoA + phosphatidate (1-16:0, 2-16:1)  (endoplasmic reticulum membrane)
   Genes: Q6CJA4_KLULA

8. PA phosphatase (1-16:0, 2-16:1), ER membrane, EC 3.1.3.4
   H2O + phosphatidate (1-16:0, 2-16:1) -> phosphate + diglyceride (1-16:0, 2-16:1)  (endoplasmic reticulum membrane)
   Genes: Q6CRD9_KLULA

9. DAG kinase (1-16:0, 2-16:1), ER membrane, EC 2.7.1.174
   diglyceride (1-16:0, 2-16:1) + CTP -> H+ + phosphatidate (1-16:0, 2-16:1) + CDP  (endoplasmic reticulum membrane)
   Genes: Q6CKR7_KLULA

10. CDP-diacylglycerol synthase (1-16:0, 2-16:1), ER membrane (No1)
   H+ [endoplasmic reticulum membrane] + phosphatidate (1-16:0, 2-16:1) [endoplasmic reticulum membrane] + CTP [endoplasmic reticulum membrane] + 3.1141e-05 prot_Q6CIR2 [cytoplasm] -> diphosphate [endoplasmic reticulum membrane] + CDP-diacylglycerol (1-16:0, 2-16:1) [endoplasmic reticulum membrane]
   Genes: Q6CIR2_KLULA

11. PS synthase (1-16:0, 2-16:1), ER membrane (No1)
   CDP-diacylglycerol (1-16:0, 2-16:1) [endoplasmic reticulum membrane] + L-serine [endoplasmic reticulum membrane] + 0.00017921 prot_Q6CKK6 [cytoplasm] -> H+ [endoplasmic reticulum membrane] + CMP [endoplasmic reticulum membrane] + phosphatidyl-L-serine (1-16:0, 2-16:1) [endoplasmic reticulum membrane]
   Genes: Q6CKK6_KLULA

12. PI synthase (1-16:0, 2-16:1), ER membrane (No1)
   CDP-diacylglycerol (1-16:0, 2-16:1) [endoplasmic reticulum membrane] + myo-inositol [endoplasmic reticulum membrane] + 0.00061275 prot_Q6CQR2 [cytoplasm] -> H+ [endoplasmic reticulum membrane] + CMP [endoplasmic reticulum membrane] + 1-phosphatidyl-1D-myo-inositol (1-16:0, 2-16:1) [endoplasmic reticulum membrane]
   Genes: Q6CQR2_KLULA

13. CDP-diacylglycerol synthase (1-16:0, 2-16:1), ER membrane (reversible) (No1)
   diphosphate [endoplasmic reticulum membrane] + CDP-diacylglycerol (1-16:0, 2-16:1) [endoplasmic reticulum membrane] + 3.1141e-05 prot_Q6CIR2 [cytoplasm] -> H+ [endoplasmic reticulum membrane] + phosphatidate (1-16:0, 2-16:1) [endoplasmic reticulum membrane] + CTP [endoplasmic reticulum membrane]
   Genes: Q6CIR2_KLULA

14. DAG kinase (1-16:1, 2-16:1), ER membrane, EC 2.7.1.174
   diglyceride (1-16:1, 2-16:1) + CTP -> H+ + phosphatidate (1-16:1, 2-16:1) + CDP  (endoplasmic reticulum membrane)
   Genes: Q6CKR7_KLULA

15. PA phosphatase (1-16:1, 2-16:1), ER membrane, EC 3.1.3.4
   H2O + phosphatidate (1-16:1, 2-16:1) -> phosphate + diglyceride (1-16:1, 2-16:1)  (endoplasmic reticulum membrane)
   Genes: Q6CRD9_KLULA

16. ethanolaminephosphotransferase (1-16:1, 2-16:1), ER membrane, EC 2.7.8.1, 2.7.8.2
   diglyceride (1-16:1, 2-16:1) + CDP-ethanolamine -> H+ + CMP + phosphatidylethanolamine (1-16:1, 2-16:1)  (endoplasmic reticulum membrane)
   Genes: Q6CIS5_KLULA

17. PE methyltransferase (1-16:1, 2-16:1), ER membrane (arm)
   S-adenosyl-L-methionine + phosphatidylethanolamine (1-16:1, 2-16:1) -> pmet_r_2489  (endoplasmic reticulum membrane)
   Genes: CHO2 or Q6CV75_KLULA

18. PE methyltransferase (1-16:1, 2-16:1), ER membrane (No1)
   9.7012e-06 prot_Q6CJI9 [cytoplasm] + pmet_r_2489 [endoplasmic reticulum membrane] -> H+ [endoplasmic reticulum membrane] + S-adenosyl-L-homocysteine [endoplasmic reticulum membrane] + phosphatidyl-N-methylethanolamine (1-16:1, 2-16:1) [endoplasmic reticulum membrane]
   Genes: CHO2

19. phosphatidyl-N-methylethanolamine methyltransferase (1-16:1, 2-16:1), ER membrane (No1)
   S-adenosyl-L-methionine [endoplasmic reticulum membrane] + phosphatidyl-N-methylethanolamine (1-16:1, 2-16:1) [endoplasmic reticulum membrane] + 3.9683e-05 prot_Q6CV75 [cytoplasm] -> H+ [endoplasmic reticulum membrane] + S-adenosyl-L-homocysteine [endoplasmic reticulum membrane] + phosphatidyl-N,N-dimethylethanolamine (1-16:1, 2-16:1) [endoplasmic reticulum membrane]
   Genes: Q6CV75_KLULA

20. phosphatidyl-N,N-dimethylethanolamine methyltransferase (1-16:1, 2-16:1), ER membrane (No1)
   S-adenosyl-L-methionine [endoplasmic reticulum membrane] + phosphatidyl-N,N-dimethylethanolamine (1-16:1, 2-16:1) [endoplasmic reticulum membrane] + 3.9683e-05 prot_Q6CV75 [cytoplasm] -> H+ [endoplasmic reticulum membrane] + S-adenosyl-L-homocysteine [endoplasmic reticulum membrane] + phosphatidylcholine (1-16:1, 2-16:1) [endoplasmic reticulum membrane]
   Genes: Q6CV75_KLULA

21. PC phospholipase B (1-16:1, 2-16:1), ER membrane (No1)
   H2O [endoplasmic reticulum membrane] + phosphatidylcholine (1-16:1, 2-16:1) [endoplasmic reticulum membrane] + 1.4065e-07 prot_Q6CWC2 [cytoplasm] -> H+ [endoplasmic reticulum membrane] + palmitoleate [endoplasmic reticulum membrane] + 1-acylglycerophosphocholine (16:1) [endoplasmic reticulum membrane]
   Genes: NTE1

22. LPC phospholipase B (16:1), ER membrane (No1)
   H2O [endoplasmic reticulum membrane] + 1-acylglycerophosphocholine (16:1) [endoplasmic reticulum membrane] + 1.4065e-07 prot_Q6CWC2 [cytoplasm] -> H+ [endoplasmic reticulum membrane] + palmitoleate [endoplasmic reticulum membrane] + sn-glycero-3-phosphocholine [endoplasmic reticulum membrane]
   Genes: NTE1

23. PE methyltransferase (1-16:1, 2-16:1), ER membrane (No2)
   3.9683e-05 prot_Q6CV75 [cytoplasm] + pmet_r_2489 [endoplasmic reticulum membrane] -> H+ [endoplasmic reticulum membrane] + S-adenosyl-L-homocysteine [endoplasmic reticulum membrane] + phosphatidyl-N-methylethanolamine (1-16:1, 2-16:1) [endoplasmic reticulum membrane]
   Genes: Q6CV75_KLULA

24. cholinephosphotransferase (1-16:1, 2-16:1), ER membrane, EC 2.7.8.1, 2.7.8.2
   diglyceride (1-16:1, 2-16:1) + CDP-choline -> H+ + CMP + phosphatidylcholine (1-16:1, 2-16:1)  (endoplasmic reticulum membrane)
   Genes: Q6CIS5_KLULA

25. CDP-diacylglycerol synthase (1-16:1, 2-16:1), ER membrane (No1)
   H+ [endoplasmic reticulum membrane] + phosphatidate (1-16:1, 2-16:1) [endoplasmic reticulum membrane] + CTP [endoplasmic reticulum membrane] + 3.1141e-05 prot_Q6CIR2 [cytoplasm] -> diphosphate [endoplasmic reticulum membrane] + CDP-diacylglycerol (1-16:1, 2-16:1) [endoplasmic reticulum membrane]
   Genes: Q6CIR2_KLULA

26. PS synthase (1-16:1, 2-16:1), ER membrane (No1)
   CDP-diacylglycerol (1-16:1, 2-16:1) [endoplasmic reticulum membrane] + L-serine [endoplasmic reticulum membrane] + 0.00017921 prot_Q6CKK6 [cytoplasm] -> H+ [endoplasmic reticulum membrane] + CMP [endoplasmic reticulum membrane] + phosphatidyl-L-serine (1-16:1, 2-16:1) [endoplasmic reticulum membrane]
   Genes: Q6CKK6_KLULA

27. PI synthase (1-16:1, 2-16:1), ER membrane (No1)
   CDP-diacylglycerol (1-16:1, 2-16:1) [endoplasmic reticulum membrane] + myo-inositol [endoplasmic reticulum membrane] + 0.00061275 prot_Q6CQR2 [cytoplasm] -> H+ [endoplasmic reticulum membrane] + CMP [endoplasmic reticulum membrane] + 1-phosphatidyl-1D-myo-inositol (1-16:1, 2-16:1) [endoplasmic reticulum membrane]
   Genes: Q6CQR2_KLULA

28. CDP-diacylglycerol synthase (1-16:1, 2-16:1), ER membrane (reversible) (No1)
   diphosphate [endoplasmic reticulum membrane] + CDP-diacylglycerol (1-16:1, 2-16:1) [endoplasmic reticulum membrane] + 3.1141e-05 prot_Q6CIR2 [cytoplasm] -> H+ [endoplasmic reticulum membrane] + phosphatidate (1-16:1, 2-16:1) [endoplasmic reticulum membrane] + CTP [endoplasmic reticulum membrane]
   Genes: Q6CIR2_KLULA

29. DAG kinase (1-18:0, 2-16:1), ER membrane, EC 2.7.1.174
   diglyceride (1-18:0, 2-16:1) + CTP -> H+ + phosphatidate (1-18:0, 2-16:1) + CDP  (endoplasmic reticulum membrane)
   Genes: Q6CKR7_KLULA

30. PA phosphatase (1-18:0, 2-16:1), ER membrane, EC 3.1.3.4
   H2O + phosphatidate (1-18:0, 2-16:1) -> phosphate + diglyceride (1-18:0, 2-16:1)  (endoplasmic reticulum membrane)
   Genes: Q6CRD9_KLULA

31. ethanolaminephosphotransferase (1-18:0, 2-16:1), ER membrane, EC 2.7.8.1, 2.7.8.2
   diglyceride (1-18:0, 2-16:1) + CDP-ethanolamine -> H+ + CMP + phosphatidylethanolamine (1-18:0, 2-16:1)  (endoplasmic reticulum membrane)
   Genes: Q6CIS5_KLULA

32. PE methyltransferase (1-18:0, 2-16:1), ER membrane (arm)
   S-adenosyl-L-methionine + phosphatidylethanolamine (1-18:0, 2-16:1) -> pmet_r_2490  (endoplasmic reticulum membrane)
   Genes: CHO2 or Q6CV75_KLULA

33. PE methyltransferase (1-18:0, 2-16:1), ER membrane (No1)
   9.7012e-06 prot_Q6CJI9 [cytoplasm] + pmet_r_2490 [endoplasmic reticulum membrane] -> H+ [endoplasmic reticulum membrane] + S-adenosyl-L-homocysteine [endoplasmic reticulum membrane] + phosphatidyl-N-methylethanolamine (1-18:0, 2-16:1) [endoplasmic reticulum membrane]
   Genes: CHO2

34. phosphatidyl-N-methylethanolamine methyltransferase (1-18:0, 2-16:1), ER membrane (No1)
   S-adenosyl-L-methionine [endoplasmic reticulum membrane] + phosphatidyl-N-methylethanolamine (1-18:0, 2-16:1) [endoplasmic reticulum membrane] + 3.9683e-05 prot_Q6CV75 [cytoplasm] -> H+ [endoplasmic reticulum membrane] + S-adenosyl-L-homocysteine [endoplasmic reticulum membrane] + phosphatidyl-N,N-dimethylethanolamine (1-18:0, 2-16:1) [endoplasmic reticulum membrane]
   Genes: Q6CV75_KLULA

35. phosphatidyl-N,N-dimethylethanolamine methyltransferase (1-18:0, 2-16:1), ER membrane (No1)
   S-adenosyl-L-methionine [endoplasmic reticulum membrane] + phosphatidyl-N,N-dimethylethanolamine (1-18:0, 2-16:1) [endoplasmic reticulum membrane] + 3.9683e-05 prot_Q6CV75 [cytoplasm] -> H+ [endoplasmic reticulum membrane] + S-adenosyl-L-homocysteine [endoplasmic reticulum membrane] + phosphatidylcholine (1-18:0, 2-16:1) [endoplasmic reticulum membrane]
   Genes: Q6CV75_KLULA

36. PC phospholipase B (1-18:0, 2-16:1), ER membrane (No1)
   H2O [endoplasmic reticulum membrane] + phosphatidylcholine (1-18:0, 2-16:1) [endoplasmic reticulum membrane] + 1.4065e-07 prot_Q6CWC2 [cytoplasm] -> H+ [endoplasmic reticulum membrane] + palmitoleate [endoplasmic reticulum membrane] + 1-acylglycerophosphocholine (18:0) [endoplasmic reticulum membrane]
   Genes: NTE1

37. LPC phospholipase B (18:0), ER membrane (No1)
   H2O [endoplasmic reticulum membrane] + 1-acylglycerophosphocholine (18:0) [endoplasmic reticulum membrane] + 1.4065e-07 prot_Q6CWC2 [cytoplasm] -> H+ [endoplasmic reticulum membrane] + stearate [endoplasmic reticulum membrane] + sn-glycero-3-phosphocholine [endoplasmic reticulum membrane]
   Genes: NTE1

38. PE methyltransferase (1-18:0, 2-16:1), ER membrane (No2)
   3.9683e-05 prot_Q6CV75 [cytoplasm] + pmet_r_2490 [endoplasmic reticulum membrane] -> H+ [endoplasmic reticulum membrane] + S-adenosyl-L-homocysteine [endoplasmic reticulum membrane] + phosphatidyl-N-methylethanolamine (1-18:0, 2-16:1) [endoplasmic reticulum membrane]
   Genes: Q6CV75_KLULA

39. cholinephosphotransferase (1-18:0, 2-16:1), ER membrane, EC 2.7.8.1, 2.7.8.2
   diglyceride (1-18:0, 2-16:1) + CDP-choline -> H+ + CMP + phosphatidylcholine (1-18:0, 2-16:1)  (endoplasmic reticulum membrane)
   Genes: Q6CIS5_KLULA

40. CDP-diacylglycerol synthase (1-18:0, 2-16:1), ER membrane (No1)
   H+ [endoplasmic reticulum membrane] + phosphatidate (1-18:0, 2-16:1) [endoplasmic reticulum membrane] + CTP [endoplasmic reticulum membrane] + 3.1141e-05 prot_Q6CIR2 [cytoplasm] -> diphosphate [endoplasmic reticulum membrane] + CDP-diacylglycerol (1-18:0, 2-16:1) [endoplasmic reticulum membrane]
   Genes: Q6CIR2_KLULA

41. PS synthase (1-18:0, 2-16:1), ER membrane (No1)
   CDP-diacylglycerol (1-18:0, 2-16:1) [endoplasmic reticulum membrane] + L-serine [endoplasmic reticulum membrane] + 0.00017921 prot_Q6CKK6 [cytoplasm] -> H+ [endoplasmic reticulum membrane] + CMP [endoplasmic reticulum membrane] + phosphatidyl-L-serine (1-18:0, 2-16:1) [endoplasmic reticulum membrane]
   Genes: Q6CKK6_KLULA

42. PI synthase (1-18:0, 2-16:1), ER membrane (No1)
   CDP-diacylglycerol (1-18:0, 2-16:1) [endoplasmic reticulum membrane] + myo-inositol [endoplasmic reticulum membrane] + 0.00061275 prot_Q6CQR2 [cytoplasm] -> H+ [endoplasmic reticulum membrane] + CMP [endoplasmic reticulum membrane] + 1-phosphatidyl-1D-myo-inositol (1-18:0, 2-16:1) [endoplasmic reticulum membrane]
   Genes: Q6CQR2_KLULA

43. CDP-diacylglycerol synthase (1-18:0, 2-16:1), ER membrane (reversible) (No1)
   diphosphate [endoplasmic reticulum membrane] + CDP-diacylglycerol (1-18:0, 2-16:1) [endoplasmic reticulum membrane] + 3.1141e-05 prot_Q6CIR2 [cytoplasm] -> H+ [endoplasmic reticulum membrane] + phosphatidate (1-18:0, 2-16:1) [endoplasmic reticulum membrane] + CTP [endoplasmic reticulum membrane]
   Genes: Q6CIR2_KLULA

44. DAG kinase (1-18:1, 2-16:1), ER membrane, EC 2.7.1.174
   diglyceride (1-18:1, 2-16:1) + CTP -> H+ + phosphatidate (1-18:1, 2-16:1) + CDP  (endoplasmic reticulum membrane)
   Genes: Q6CKR7_KLULA

45. PA phosphatase (1-18:1, 2-16:1), ER membrane, EC 3.1.3.4
   H2O + phosphatidate (1-18:1, 2-16:1) -> phosphate + diglyceride (1-18:1, 2-16:1)  (endoplasmic reticulum membrane)
   Genes: Q6CRD9_KLULA

46. ethanolaminephosphotransferase (1-18:1, 2-16:1), ER membrane, EC 2.7.8.1, 2.7.8.2
   diglyceride (1-18:1, 2-16:1) + CDP-ethanolamine -> H+ + CMP + phosphatidylethanolamine (1-18:1, 2-16:1)  (endoplasmic reticulum membrane)
   Genes: Q6CIS5_KLULA

47. PE methyltransferase (1-18:1, 2-16:1), ER membrane (arm)
   S-adenosyl-L-methionine + phosphatidylethanolamine (1-18:1, 2-16:1) -> pmet_r_2491  (endoplasmic reticulum membrane)
   Genes: CHO2 or Q6CV75_KLULA

48. PE methyltransferase (1-18:1, 2-16:1), ER membrane (No1)
   9.7012e-06 prot_Q6CJI9 [cytoplasm] + pmet_r_2491 [endoplasmic reticulum membrane] -> H+ [endoplasmic reticulum membrane] + S-adenosyl-L-homocysteine [endoplasmic reticulum membrane] + phosphatidyl-N-methylethanolamine (1-18:1, 2-16:1) [endoplasmic reticulum membrane]
   Genes: CHO2

49. phosphatidyl-N-methylethanolamine methyltransferase (1-18:1, 2-16:1), ER membrane (No1)
   S-adenosyl-L-methionine [endoplasmic reticulum membrane] + phosphatidyl-N-methylethanolamine (1-18:1, 2-16:1) [endoplasmic reticulum membrane] + 3.9683e-05 prot_Q6CV75 [cytoplasm] -> H+ [endoplasmic reticulum membrane] + S-adenosyl-L-homocysteine [endoplasmic reticulum membrane] + phosphatidyl-N,N-dimethylethanolamine (1-18:1, 2-16:1) [endoplasmic reticulum membrane]
   Genes: Q6CV75_KLULA

50. phosphatidyl-N,N-dimethylethanolamine methyltransferase (1-18:1, 2-16:1), ER membrane (No1)
   S-adenosyl-L-methionine [endoplasmic reticulum membrane] + phosphatidyl-N,N-dimethylethanolamine (1-18:1, 2-16:1) [endoplasmic reticulum membrane] + 3.9683e-05 prot_Q6CV75 [cytoplasm] -> H+ [endoplasmic reticulum membrane] + S-adenosyl-L-homocysteine [endoplasmic reticulum membrane] + phosphatidylcholine (1-18:1, 2-16:1) [endoplasmic reticulum membrane]
   Genes: Q6CV75_KLULA

51. PC phospholipase B (1-18:1, 2-16:1), ER membrane (No1)
   H2O [endoplasmic reticulum membrane] + phosphatidylcholine (1-18:1, 2-16:1) [endoplasmic reticulum membrane] + 1.4065e-07 prot_Q6CWC2 [cytoplasm] -> H+ [endoplasmic reticulum membrane] + palmitoleate [endoplasmic reticulum membrane] + 1-acylglycerophosphocholine (18:1) [endoplasmic reticulum membrane]
   Genes: NTE1

52. LPC phospholipase B (18:1), ER membrane (No1)
   H2O [endoplasmic reticulum membrane] + 1-acylglycerophosphocholine (18:1) [endoplasmic reticulum membrane] + 1.4065e-07 prot_Q6CWC2 [cytoplasm] -> H+ [endoplasmic reticulum membrane] + oleate [endoplasmic reticulum membrane] + sn-glycero-3-phosphocholine [endoplasmic reticulum membrane]
   Genes: NTE1

53. PE methyltransferase (1-18:1, 2-16:1), ER membrane (No2)
   3.9683e-05 prot_Q6CV75 [cytoplasm] + pmet_r_2491 [endoplasmic reticulum membrane] -> H+ [endoplasmic reticulum membrane] + S-adenosyl-L-homocysteine [endoplasmic reticulum membrane] + phosphatidyl-N-methylethanolamine (1-18:1, 2-16:1) [endoplasmic reticulum membrane]
   Genes: Q6CV75_KLULA

54. cholinephosphotransferase (1-18:1, 2-16:1), ER membrane, EC 2.7.8.1, 2.7.8.2
   diglyceride (1-18:1, 2-16:1) + CDP-choline -> H+ + CMP + phosphatidylcholine (1-18:1, 2-16:1)  (endoplasmic reticulum membrane)
   Genes: Q6CIS5_KLULA

55. CDP-diacylglycerol synthase (1-18:1, 2-16:1), ER membrane (No1)
   H+ [endoplasmic reticulum membrane] + phosphatidate (1-18:1, 2-16:1) [endoplasmic reticulum membrane] + CTP [endoplasmic reticulum membrane] + 3.1141e-05 prot_Q6CIR2 [cytoplasm] -> diphosphate [endoplasmic reticulum membrane] + CDP-diacylglycerol (1-18:1, 2-16:1) [endoplasmic reticulum membrane]
   Genes: Q6CIR2_KLULA

56. PS synthase (1-18:1, 2-16:1), ER membrane (No1)
   CDP-diacylglycerol (1-18:1, 2-16:1) [endoplasmic reticulum membrane] + L-serine [endoplasmic reticulum membrane] + 0.00017921 prot_Q6CKK6 [cytoplasm] -> H+ [endoplasmic reticulum membrane] + CMP [endoplasmic reticulum membrane] + phosphatidyl-L-serine (1-18:1, 2-16:1) [endoplasmic reticulum membrane]
   Genes: Q6CKK6_KLULA

57. PI synthase (1-18:1, 2-16:1), ER membrane (No1)
   CDP-diacylglycerol (1-18:1, 2-16:1) [endoplasmic reticulum membrane] + myo-inositol [endoplasmic reticulum membrane] + 0.00061275 prot_Q6CQR2 [cytoplasm] -> H+ [endoplasmic reticulum membrane] + CMP [endoplasmic reticulum membrane] + 1-phosphatidyl-1D-myo-inositol (1-18:1, 2-16:1) [endoplasmic reticulum membrane]
   Genes: Q6CQR2_KLULA

58. CDP-diacylglycerol synthase (1-18:1, 2-16:1), ER membrane (reversible) (No1)
   diphosphate [endoplasmic reticulum membrane] + CDP-diacylglycerol (1-18:1, 2-16:1) [endoplasmic reticulum membrane] + 3.1141e-05 prot_Q6CIR2 [cytoplasm] -> H+ [endoplasmic reticulum membrane] + phosphatidate (1-18:1, 2-16:1) [endoplasmic reticulum membrane] + CTP [endoplasmic reticulum membrane]
   Genes: Q6CIR2_KLULA

59. DAG kinase (1-16:0, 2-18:1), ER membrane, EC 2.7.1.174
   diglyceride (1-16:0, 2-18:1) + CTP -> H+ + phosphatidate (1-16:0, 2-18:1) + CDP  (endoplasmic reticulum membrane)
   Genes: Q6CKR7_KLULA

60. PA phosphatase (1-16:0, 2-18:1), ER membrane, EC 3.1.3.4
   H2O + phosphatidate (1-16:0, 2-18:1) -> phosphate + diglyceride (1-16:0, 2-18:1)  (endoplasmic reticulum membrane)
   Genes: Q6CRD9_KLULA

61. ethanolaminephosphotransferase (1-16:0, 2-18:1), ER membrane, EC 2.7.8.1, 2.7.8.2
   diglyceride (1-16:0, 2-18:1) + CDP-ethanolamine -> H+ + CMP + phosphatidylethanolamine (1-16:0, 2-18:1)  (endoplasmic reticulum membrane)
   Genes: Q6CIS5_KLULA

62. PE methyltransferase (1-16:0, 2-18:1), ER membrane (arm)
   S-adenosyl-L-methionine + phosphatidylethanolamine (1-16:0, 2-18:1) -> pmet_r_2492  (endoplasmic reticulum membrane)
   Genes: CHO2 or Q6CV75_KLULA

63. PE methyltransferase (1-16:0, 2-18:1), ER membrane (No1)
   9.7012e-06 prot_Q6CJI9 [cytoplasm] + pmet_r_2492 [endoplasmic reticulum membrane] -> H+ [endoplasmic reticulum membrane] + S-adenosyl-L-homocysteine [endoplasmic reticulum membrane] + phosphatidyl-N-methylethanolamine (1-16:0, 2-18:1) [endoplasmic reticulum membrane]
   Genes: CHO2

64. phosphatidyl-N-methylethanolamine methyltransferase (1-16:0, 2-18:1), ER membrane (No1)
   S-adenosyl-L-methionine [endoplasmic reticulum membrane] + phosphatidyl-N-methylethanolamine (1-16:0, 2-18:1) [endoplasmic reticulum membrane] + 3.9683e-05 prot_Q6CV75 [cytoplasm] -> H+ [endoplasmic reticulum membrane] + S-adenosyl-L-homocysteine [endoplasmic reticulum membrane] + phosphatidyl-N,N-dimethylethanolamine (1-16:0, 2-18:1) [endoplasmic reticulum membrane]
   Genes: Q6CV75_KLULA

65. phosphatidyl-N,N-dimethylethanolamine methyltransferase (1-16:0, 2-18:1), ER membrane (No1)
   S-adenosyl-L-methionine [endoplasmic reticulum membrane] + phosphatidyl-N,N-dimethylethanolamine (1-16:0, 2-18:1) [endoplasmic reticulum membrane] + 3.9683e-05 prot_Q6CV75 [cytoplasm] -> H+ [endoplasmic reticulum membrane] + S-adenosyl-L-homocysteine [endoplasmic reticulum membrane] + phosphatidylcholine (1-16:0, 2-18:1) [endoplasmic reticulum membrane]
   Genes: Q6CV75_KLULA

66. PC phospholipase B (1-16:0, 2-18:1), ER membrane (No1)
   H2O [endoplasmic reticulum membrane] + phosphatidylcholine (1-16:0, 2-18:1) [endoplasmic reticulum membrane] + 1.4065e-07 prot_Q6CWC2 [cytoplasm] -> H+ [endoplasmic reticulum membrane] + oleate [endoplasmic reticulum membrane] + 1-acylglycerophosphocholine (16:0) [endoplasmic reticulum membrane]
   Genes: NTE1

67. LPC phospholipase B (16:0), ER membrane (No1)
   H2O [endoplasmic reticulum membrane] + 1-acylglycerophosphocholine (16:0) [endoplasmic reticulum membrane] + 1.4065e-07 prot_Q6CWC2 [cytoplasm] -> H+ [endoplasmic reticulum membrane] + palmitate [endoplasmic reticulum membrane] + sn-glycero-3-phosphocholine [endoplasmic reticulum membrane]
   Genes: NTE1

68. PE methyltransferase (1-16:0, 2-18:1), ER membrane (No2)
   3.9683e-05 prot_Q6CV75 [cytoplasm] + pmet_r_2492 [endoplasmic reticulum membrane] -> H+ [endoplasmic reticulum membrane] + S-adenosyl-L-homocysteine [endoplasmic reticulum membrane] + phosphatidyl-N-methylethanolamine (1-16:0, 2-18:1) [endoplasmic reticulum membrane]
   Genes: Q6CV75_KLULA

69. cholinephosphotransferase (1-16:0, 2-18:1), ER membrane, EC 2.7.8.1, 2.7.8.2
   diglyceride (1-16:0, 2-18:1) + CDP-choline -> H+ + CMP + phosphatidylcholine (1-16:0, 2-18:1)  (endoplasmic reticulum membrane)
   Genes: Q6CIS5_KLULA

70. CDP-diacylglycerol synthase (1-16:0, 2-18:1), ER membrane (No1)
   H+ [endoplasmic reticulum membrane] + phosphatidate (1-16:0, 2-18:1) [endoplasmic reticulum membrane] + CTP [endoplasmic reticulum membrane] + 3.1141e-05 prot_Q6CIR2 [cytoplasm] -> diphosphate [endoplasmic reticulum membrane] + CDP-diacylglycerol (1-16:0, 2-18:1) [endoplasmic reticulum membrane]
   Genes: Q6CIR2_KLULA

71. PS synthase (1-16:0, 2-18:1), ER membrane (No1)
   CDP-diacylglycerol (1-16:0, 2-18:1) [endoplasmic reticulum membrane] + L-serine [endoplasmic reticulum membrane] + 0.00017921 prot_Q6CKK6 [cytoplasm] -> H+ [endoplasmic reticulum membrane] + CMP [endoplasmic reticulum membrane] + phosphatidyl-L-serine (1-16:0, 2-18:1) [endoplasmic reticulum membrane]
   Genes: Q6CKK6_KLULA

72. PI synthase (1-16:0, 2-18:1), ER membrane (No1)
   CDP-diacylglycerol (1-16:0, 2-18:1) [endoplasmic reticulum membrane] + myo-inositol [endoplasmic reticulum membrane] + 0.00061275 prot_Q6CQR2 [cytoplasm] -> H+ [endoplasmic reticulum membrane] + CMP [endoplasmic reticulum membrane] + 1-phosphatidyl-1D-myo-inositol (1-16:0, 2-18:1) [endoplasmic reticulum membrane]
   Genes: Q6CQR2_KLULA

73. CDP-diacylglycerol synthase (1-16:0, 2-18:1), ER membrane (reversible) (No1)
   diphosphate [endoplasmic reticulum membrane] + CDP-diacylglycerol (1-16:0, 2-18:1) [endoplasmic reticulum membrane] + 3.1141e-05 prot_Q6CIR2 [cytoplasm] -> H+ [endoplasmic reticulum membrane] + phosphatidate (1-16:0, 2-18:1) [endoplasmic reticulum membrane] + CTP [endoplasmic reticulum membrane]
   Genes: Q6CIR2_KLULA

74. DAG kinase (1-16:1, 2-18:1), ER membrane, EC 2.7.1.174
   diglyceride (1-16:1, 2-18:1) + CTP -> H+ + phosphatidate (1-16:1, 2-18:1) + CDP  (endoplasmic reticulum membrane)
   Genes: Q6CKR7_KLULA

75. PA phosphatase (1-16:1, 2-18:1), ER membrane, EC 3.1.3.4
   H2O + phosphatidate (1-16:1, 2-18:1) -> phosphate + diglyceride (1-16:1, 2-18:1)  (endoplasmic reticulum membrane)
   Genes: Q6CRD9_KLULA

76. ethanolaminephosphotransferase (1-16:1, 2-18:1), ER membrane, EC 2.7.8.1, 2.7.8.2
   diglyceride (1-16:1, 2-18:1) + CDP-ethanolamine -> H+ + CMP + phosphatidylethanolamine (1-16:1, 2-18:1)  (endoplasmic reticulum membrane)
   Genes: Q6CIS5_KLULA

77. PE methyltransferase (1-16:1, 2-18:1), ER membrane (arm)
   S-adenosyl-L-methionine + phosphatidylethanolamine (1-16:1, 2-18:1) -> pmet_r_2493  (endoplasmic reticulum membrane)
   Genes: CHO2 or Q6CV75_KLULA

78. PE methyltransferase (1-16:1, 2-18:1), ER membrane (No1)
   9.7012e-06 prot_Q6CJI9 [cytoplasm] + pmet_r_2493 [endoplasmic reticulum membrane] -> H+ [endoplasmic reticulum membrane] + S-adenosyl-L-homocysteine [endoplasmic reticulum membrane] + phosphatidyl-N-methylethanolamine (1-16:1, 2-18:1) [endoplasmic reticulum membrane]
   Genes: CHO2

79. phosphatidyl-N-methylethanolamine methyltransferase (1-16:1, 2-18:1), ER membrane (No1)
   S-adenosyl-L-methionine [endoplasmic reticulum membrane] + phosphatidyl-N-methylethanolamine (1-16:1, 2-18:1) [endoplasmic reticulum membrane] + 3.9683e-05 prot_Q6CV75 [cytoplasm] -> H+ [endoplasmic reticulum membrane] + S-adenosyl-L-homocysteine [endoplasmic reticulum membrane] + phosphatidyl-N,N-dimethylethanolamine (1-16:1, 2-18:1) [endoplasmic reticulum membrane]
   Genes: Q6CV75_KLULA

80. phosphatidyl-N,N-dimethylethanolamine methyltransferase (1-16:1, 2-18:1), ER membrane (No1)
   S-adenosyl-L-methionine [endoplasmic reticulum membrane] + phosphatidyl-N,N-dimethylethanolamine (1-16:1, 2-18:1) [endoplasmic reticulum membrane] + 3.9683e-05 prot_Q6CV75 [cytoplasm] -> H+ [endoplasmic reticulum membrane] + S-adenosyl-L-homocysteine [endoplasmic reticulum membrane] + phosphatidylcholine (1-16:1, 2-18:1) [endoplasmic reticulum membrane]
   Genes: Q6CV75_KLULA

81. PC phospholipase B (1-16:1, 2-18:1), ER membrane (No1)
   H2O [endoplasmic reticulum membrane] + phosphatidylcholine (1-16:1, 2-18:1) [endoplasmic reticulum membrane] + 1.4065e-07 prot_Q6CWC2 [cytoplasm] -> H+ [endoplasmic reticulum membrane] + oleate [endoplasmic reticulum membrane] + 1-acylglycerophosphocholine (16:1) [endoplasmic reticulum membrane]
   Genes: NTE1

82. PE methyltransferase (1-16:1, 2-18:1), ER membrane (No2)
   3.9683e-05 prot_Q6CV75 [cytoplasm] + pmet_r_2493 [endoplasmic reticulum membrane] -> H+ [endoplasmic reticulum membrane] + S-adenosyl-L-homocysteine [endoplasmic reticulum membrane] + phosphatidyl-N-methylethanolamine (1-16:1, 2-18:1) [endoplasmic reticulum membrane]
   Genes: Q6CV75_KLULA

83. cholinephosphotransferase (1-16:1, 2-18:1), ER membrane, EC 2.7.8.1, 2.7.8.2
   diglyceride (1-16:1, 2-18:1) + CDP-choline -> H+ + CMP + phosphatidylcholine (1-16:1, 2-18:1)  (endoplasmic reticulum membrane)
   Genes: Q6CIS5_KLULA

84. CDP-diacylglycerol synthase (1-16:1, 2-18:1), ER membrane (No1)
   H+ [endoplasmic reticulum membrane] + phosphatidate (1-16:1, 2-18:1) [endoplasmic reticulum membrane] + CTP [endoplasmic reticulum membrane] + 3.1141e-05 prot_Q6CIR2 [cytoplasm] -> diphosphate [endoplasmic reticulum membrane] + CDP-diacylglycerol (1-16:1, 2-18:1) [endoplasmic reticulum membrane]
   Genes: Q6CIR2_KLULA

85. PS synthase (1-16:1, 2-18:1), ER membrane (No1)
   CDP-diacylglycerol (1-16:1, 2-18:1) [endoplasmic reticulum membrane] + L-serine [endoplasmic reticulum membrane] + 0.00017921 prot_Q6CKK6 [cytoplasm] -> H+ [endoplasmic reticulum membrane] + CMP [endoplasmic reticulum membrane] + phosphatidyl-L-serine (1-16:1, 2-18:1) [endoplasmic reticulum membrane]
   Genes: Q6CKK6_KLULA

86. PI synthase (1-16:1, 2-18:1), ER membrane (No1)
   CDP-diacylglycerol (1-16:1, 2-18:1) [endoplasmic reticulum membrane] + myo-inositol [endoplasmic reticulum membrane] + 0.00061275 prot_Q6CQR2 [cytoplasm] -> H+ [endoplasmic reticulum membrane] + CMP [endoplasmic reticulum membrane] + 1-phosphatidyl-1D-myo-inositol (1-16:1, 2-18:1) [endoplasmic reticulum membrane]
   Genes: Q6CQR2_KLULA

87. CDP-diacylglycerol synthase (1-16:1, 2-18:1), ER membrane (reversible) (No1)
   diphosphate [endoplasmic reticulum membrane] + CDP-diacylglycerol (1-16:1, 2-18:1) [endoplasmic reticulum membrane] + 3.1141e-05 prot_Q6CIR2 [cytoplasm] -> H+ [endoplasmic reticulum membrane] + phosphatidate (1-16:1, 2-18:1) [endoplasmic reticulum membrane] + CTP [endoplasmic reticulum membrane]
   Genes: Q6CIR2_KLULA

88. DAG kinase (1-18:0, 2-18:1), ER membrane, EC 2.7.1.174
   diglyceride (1-18:0, 2-18:1) + CTP -> H+ + phosphatidate (1-18:0, 2-18:1) + CDP  (endoplasmic reticulum membrane)
   Genes: Q6CKR7_KLULA

89. PA phosphatase (1-18:0, 2-18:1), ER membrane, EC 3.1.3.4
   H2O + phosphatidate (1-18:0, 2-18:1) -> phosphate + diglyceride (1-18:0, 2-18:1)  (endoplasmic reticulum membrane)
   Genes: Q6CRD9_KLULA

90. ethanolaminephosphotransferase (1-18:0, 2-18:1), ER membrane, EC 2.7.8.1, 2.7.8.2
   diglyceride (1-18:0, 2-18:1) + CDP-ethanolamine -> H+ + CMP + phosphatidylethanolamine (1-18:0, 2-18:1)  (endoplasmic reticulum membrane)
   Genes: Q6CIS5_KLULA

91. PE methyltransferase (1-18:0, 2-18:1), ER membrane (arm)
   S-adenosyl-L-methionine + phosphatidylethanolamine (1-18:0, 2-18:1) -> pmet_r_2494  (endoplasmic reticulum membrane)
   Genes: CHO2 or Q6CV75_KLULA

92. PE methyltransferase (1-18:0, 2-18:1), ER membrane (No1)
   9.7012e-06 prot_Q6CJI9 [cytoplasm] + pmet_r_2494 [endoplasmic reticulum membrane] -> H+ [endoplasmic reticulum membrane] + S-adenosyl-L-homocysteine [endoplasmic reticulum membrane] + phosphatidyl-N-methylethanolamine (1-18:0, 2-18:1) [endoplasmic reticulum membrane]
   Genes: CHO2

93. phosphatidyl-N-methylethanolamine methyltransferase (1-18:0, 2-18:1), ER membrane (No1)
   S-adenosyl-L-methionine [endoplasmic reticulum membrane] + phosphatidyl-N-methylethanolamine (1-18:0, 2-18:1) [endoplasmic reticulum membrane] + 3.9683e-05 prot_Q6CV75 [cytoplasm] -> H+ [endoplasmic reticulum membrane] + S-adenosyl-L-homocysteine [endoplasmic reticulum membrane] + phosphatidyl-N,N-dimethylethanolamine (1-18:0, 2-18:1) [endoplasmic reticulum membrane]
   Genes: Q6CV75_KLULA

94. phosphatidyl-N,N-dimethylethanolamine methyltransferase (1-18:0, 2-18:1), ER membrane (No1)
   S-adenosyl-L-methionine [endoplasmic reticulum membrane] + phosphatidyl-N,N-dimethylethanolamine (1-18:0, 2-18:1) [endoplasmic reticulum membrane] + 3.9683e-05 prot_Q6CV75 [cytoplasm] -> H+ [endoplasmic reticulum membrane] + S-adenosyl-L-homocysteine [endoplasmic reticulum membrane] + phosphatidylcholine (1-18:0, 2-18:1) [endoplasmic reticulum membrane]
   Genes: Q6CV75_KLULA

95. PC phospholipase B (1-18:0, 2-18:1), ER membrane (No1)
   H2O [endoplasmic reticulum membrane] + phosphatidylcholine (1-18:0, 2-18:1) [endoplasmic reticulum membrane] + 1.4065e-07 prot_Q6CWC2 [cytoplasm] -> H+ [endoplasmic reticulum membrane] + oleate [endoplasmic reticulum membrane] + 1-acylglycerophosphocholine (18:0) [endoplasmic reticulum membrane]
   Genes: NTE1

96. PE methyltransferase (1-18:0, 2-18:1), ER membrane (No2)
   3.9683e-05 prot_Q6CV75 [cytoplasm] + pmet_r_2494 [endoplasmic reticulum membrane] -> H+ [endoplasmic reticulum membrane] + S-adenosyl-L-homocysteine [endoplasmic reticulum membrane] + phosphatidyl-N-methylethanolamine (1-18:0, 2-18:1) [endoplasmic reticulum membrane]
   Genes: Q6CV75_KLULA

97. cholinephosphotransferase (1-18:0, 2-18:1), ER membrane, EC 2.7.8.1, 2.7.8.2
   diglyceride (1-18:0, 2-18:1) + CDP-choline -> H+ + CMP + phosphatidylcholine (1-18:0, 2-18:1)  (endoplasmic reticulum membrane)
   Genes: Q6CIS5_KLULA

98. CDP-diacylglycerol synthase (1-18:0, 2-18:1), ER membrane (No1)
   H+ [endoplasmic reticulum membrane] + phosphatidate (1-18:0, 2-18:1) [endoplasmic reticulum membrane] + CTP [endoplasmic reticulum membrane] + 3.1141e-05 prot_Q6CIR2 [cytoplasm] -> diphosphate [endoplasmic reticulum membrane] + CDP-diacylglycerol (1-18:0, 2-18:1) [endoplasmic reticulum membrane]
   Genes: Q6CIR2_KLULA

99. PS synthase (1-18:0, 2-18:1), ER membrane (No1)
   CDP-diacylglycerol (1-18:0, 2-18:1) [endoplasmic reticulum membrane] + L-serine [endoplasmic reticulum membrane] + 0.00017921 prot_Q6CKK6 [cytoplasm] -> H+ [endoplasmic reticulum membrane] + CMP [endoplasmic reticulum membrane] + phosphatidyl-L-serine (1-18:0, 2-18:1) [endoplasmic reticulum membrane]
   Genes: Q6CKK6_KLULA

100. PI synthase (1-18:0, 2-18:1), ER membrane (No1)
   CDP-diacylglycerol (1-18:0, 2-18:1) [endoplasmic reticulum membrane] + myo-inositol [endoplasmic reticulum membrane] + 0.00061275 prot_Q6CQR2 [cytoplasm] -> H+ [endoplasmic reticulum membrane] + CMP [endoplasmic reticulum membrane] + 1-phosphatidyl-1D-myo-inositol (1-18:0, 2-18:1) [endoplasmic reticulum membrane]
   Genes: Q6CQR2_KLULA

101. CDP-diacylglycerol synthase (1-18:0, 2-18:1), ER membrane (reversible) (No1)
   diphosphate [endoplasmic reticulum membrane] + CDP-diacylglycerol (1-18:0, 2-18:1) [endoplasmic reticulum membrane] + 3.1141e-05 prot_Q6CIR2 [cytoplasm] -> H+ [endoplasmic reticulum membrane] + phosphatidate (1-18:0, 2-18:1) [endoplasmic reticulum membrane] + CTP [endoplasmic reticulum membrane]
   Genes: Q6CIR2_KLULA

102. DAG kinase (1-18:1, 2-18:1), ER membrane, EC 2.7.1.174
   diglyceride (1-18:1, 2-18:1) + CTP -> H+ + phosphatidate (1-18:1, 2-18:1) + CDP  (endoplasmic reticulum membrane)
   Genes: Q6CKR7_KLULA

103. PA phosphatase (1-18:1, 2-18:1), ER membrane, EC 3.1.3.4
   H2O + phosphatidate (1-18:1, 2-18:1) -> phosphate + diglyceride (1-18:1, 2-18:1)  (endoplasmic reticulum membrane)
   Genes: Q6CRD9_KLULA

104. ethanolaminephosphotransferase (1-18:1, 2-18:1), ER membrane, EC 2.7.8.1, 2.7.8.2
   diglyceride (1-18:1, 2-18:1) + CDP-ethanolamine -> H+ + CMP + phosphatidylethanolamine (1-18:1, 2-18:1)  (endoplasmic reticulum membrane)
   Genes: Q6CIS5_KLULA

105. PE methyltransferase (1-18:1, 2-18:1), ER membrane (arm)
   S-adenosyl-L-methionine + phosphatidylethanolamine (1-18:1, 2-18:1) -> pmet_r_2495  (endoplasmic reticulum membrane)
   Genes: CHO2 or Q6CV75_KLULA

106. PE methyltransferase (1-18:1, 2-18:1), ER membrane (No1)
   9.7012e-06 prot_Q6CJI9 [cytoplasm] + pmet_r_2495 [endoplasmic reticulum membrane] -> H+ [endoplasmic reticulum membrane] + S-adenosyl-L-homocysteine [endoplasmic reticulum membrane] + phosphatidyl-N-methylethanolamine (1-18:1, 2-18:1) [endoplasmic reticulum membrane]
   Genes: CHO2

107. phosphatidyl-N-methylethanolamine methyltransferase (1-18:1, 2-18:1), ER membrane (No1)
   S-adenosyl-L-methionine [endoplasmic reticulum membrane] + phosphatidyl-N-methylethanolamine (1-18:1, 2-18:1) [endoplasmic reticulum membrane] + 3.9683e-05 prot_Q6CV75 [cytoplasm] -> H+ [endoplasmic reticulum membrane] + S-adenosyl-L-homocysteine [endoplasmic reticulum membrane] + phosphatidyl-N,N-dimethylethanolamine (1-18:1, 2-18:1) [endoplasmic reticulum membrane]
   Genes: Q6CV75_KLULA